Protein lipoylation via exogenous pathway in Sutcliffiella cohnii

Class: Protein modification. Proteins placed by automatic annotation (unreviewed entries).

Sub-pathway: protein N(6)-(lipoyl)lysine from lipoate
Step 1 of 2: lipoate--protein ligase (EC 6.3.1.20). Genes: BC6307_04070 (A0A223KLY0)
  L-lysyl-[lipoyl-carrier protein] + (R)-lipoate + ATP = N(6)-[(R)-lipoyl]-L-lysyl-[lipoyl-carrier protein] + AMP + diphosphate + H(+) [RHEA:49288]
